Organism: Bifidobacterium goeldii. Proteins placed by automatic annotation (unreviewed entries).

Sub-pathway: D-alanine from L-alanine
Step 1 of 1: alanine racemase (EC 5.1.1.1). Genes: D2E25_1030 (A0A430FJQ3)
  L-alanine = D-alanine [RHEA:20249]

Pathway: D-alanine biosynthesis (amino-acid biosynthesis) in Bifidobacterium goeldii.
